Hydrogen sulfide biosynthesis in Donghicola eburneus

Class: Sulfur metabolism. Proteins placed by automatic annotation (unreviewed entries).

Sub-pathway: sulfite from sulfate
Step 1 of 3: sulfate adenylyltransferase (EC 2.7.7.4). Genes: cysD (KARMA_0436, A0A1M4MVC2)
  sulfate + ATP + H(+) = adenosine 5'-phosphosulfate + diphosphate [RHEA:18133]
Step 1 of 3: sulfate adenylyltransferase (EC 2.7.7.4); adenylyl-sulfate kinase (EC 2.7.1.25). Genes: nodQ (KARMA_0437, A0A1M4MVC9)
  sulfate + ATP + H(+) = adenosine 5'-phosphosulfate + diphosphate [RHEA:18133]
  adenosine 5'-phosphosulfate + ATP = 3'-phosphoadenylyl sulfate + ADP + H(+) [RHEA:24152]
